Pathway: Non-homologous end-joining - Prescottella soli
KEGG pathway psow03450
Organism: Prescottella soli (Prokaryotes > Bacteria > Actinomycetota > Prescottella)
Derived from the reference map by orthology, which does not show that the pathway is active here.
Only part of this genome's gene assignments is listed here.
Class: Genetic Information Processing > Replication and repair

Nonhomologous end joining (NHEJ) eliminates DNA double-strand breaks (DSBs) by direct ligation. NHEJ involves binding of the KU heterodimer to double-stranded DNA ends, recruitment of DNA-PKcs (MRX complex in yeast), processing of ends, and recruitment of the DNA ligase IV (LIG4)-XRCC4 complex, which brings about ligation. A recent study shows that bacteria accomplish NHEJ using just two proteins (Ku and DNA ligase), whereas eukaryotes require many factors. NHEJ repairs DSBs at all stages of the cell cycle, bringing about the ligation of two DNA DSBs without the need for sequence homology, and so is error-prone.

Genes:
* ABI214_08210: ATP-dependent DNA ligase [K01971; EC 6.5.1.1]
